Organism: Durio zibethinus
Source: MapMan bin assignment (PLAZA 5.0)

Genes assigned to this bin (2):
- Duzib138G0045
- Duzib133G0226

MapMan bin: Cytoskeleton organisation > microtubular network > microtubule Tubulin heterodimer formation > Augmin gamma-Tubulin Ring Complex recruiting complex > component AUG5
Identifier: 20.1.2.2.5
Parent bin: Cytoskeleton organisation > microtubular network > microtubule Tubulin heterodimer formation > Augmin gamma-Tubulin Ring Complex recruiting complex
